699240.12 (emmamglass/Bacterial_Pathogens_GENRE_Database): Peptidoglycan biosynthesis
Organism: Candidatus Lachnocurva vaginae
8 reactions and 13 genes.
The model file names no subsystems; reactions are grouped by the subsystem or pathway that their identifiers have in BiGG, VMH, KEGG or MetaCyc, so a group may be only a fragment of its pathway.
The model names genes by KEGG entries, such as metu:GNH96_08160. These are probably homologs, not this organism's own genes.

- Bactoprenyl diphosphate => Undecaprenyl-diphospho-N-acetylmuramoyl--N-acetylglucosamine-L-ala-D-glu-meso-2-6-diaminopimeloyl-D-ala-D-ala in the cytosol. [Poly-N-Acetyl-D-Glucosaminyl-(1->4)-(N-Acetyl-D-Muramoylpentapeptide)]-Diphosphoundecaprenol:[N-Acetyl-D-Glucosaminyl-(1->4)-N-Acetyl-D-Muramoylpentapeptide]-Diphosphoundecaprenol Polysaccharidetransferase (EC 2.4.1.129), encoded by metu:GNH96_08160 or cpy:Cphy_1337 or anr:Ana3638_00485 or rim:ROI_24120 or sfu:Sfum_0290 or crs:FQB35_11095.
- Undecaprenyl-diphospho-N-acetylmuramoyl-L-alanyl-D-glutamyl-meso-2-6-diaminopimeloyl-D-alanyl-D-alanine + UDP-N-acetylglucosamine <=> Undecaprenyl-diphospho-N-acetylmuramoyl--N-acetylglucosamine-L-ala-D-glu-meso-2-6-diaminopimeloyl-D-ala-D-ala + UDP in the cytosol. Udp-N-Acetyl-D-Glucosamine:Undecaprenyl-Diphospho-N-Acetylmuramoyl-L-Alanyl-Gamma-D-Glutamyl-Meso-2,6-Diaminopimeloyl-D-Alanyl-D-Alanine 4-Beta-N-Acetylglucosaminlytransferase (EC 2.4.1.227), encoded by hsd:SD1D_0057.
- UDP-N-acetylmuramoyl-L-alanyl-D-glutamate + ATP + L-Lysine => UDP-N-acetylmuramoyl-L-alanyl-D-glutamyl-L-lysine + ADP + Phosphate + H+ in the cytosol. Udp-N-Acetylmuramoyl-L-Alanyl-D-Glutamate:L-Lysine Gamma-Ligase (Adp-Forming) (EC 6.3.2.7), encoded by ibu:IB211_00151.
- ATP + Ala-Ala + UDP-N-acetylmuramoyl-L-alanyl-D-glutamyl-L-lysine <=> UDP-N-acetylmuramoyl-L-alanyl-D-glutamyl-L-lysyl-D-alanyl-D-alanine + ADP + Phosphate + H+ in the cytosol. Udp-N-Acetylmuramoyl-L-Alanyl-D-Glutamyl-L-Lysine:Alanyl-D-Alanine Ligase (Adp-Forming) (EC 6.3.2.10), encoded by net:Neut_0908 or bhu:bhn_I2615 or halk:CUU95_12670.
- Bactoprenyl diphosphate + H2O => Phosphate + 2 H+ + Undecaprenylphosphate in the cytosol. Undecaprenyl-diphosphate phosphohydrolase (EC 3.6.1.27), encoded by bhan:CGC63_05675.
- Undecaprenylphosphate + UDPMurAc(oyl-L-Ala-D-gamma-Glu-L-Lys-D-Ala-D-Ala) <=> MurAc(oyl-L-Ala-D-gamma-Glu-L-Lys-D-Ala-D-Ala)-diphospho- undecaprenol + UMP in the cytosol. Udpmurac(Oyl-L-Ala-D-Gamma-Glu-L-Lys-D-Ala-D-Ala):Undecaprenyl-Phosphate Phospho-N-Acetylmuramoyl-Pentapeptide-Transferase (EC 2.7.8.13), encoded by rix:RO1_11510.
- UDP-N-acetylmuramoyl-L-alanyl-D-glutamyl-6-carboxy-L-lysyl-D-alanyl- D-alanine + Undecaprenylphosphate <=> UMP + Undecaprenyl-diphospho-N-acetylmuramoyl-L-alanyl-D-glutamyl-meso-2-6-diaminopimeloyl-D-alanyl-D-alanine in the cytosol. Udp-N-Acetylmuramoyl-L-Alanyl-Gamma-D-Glutamyl-Meso-2,6-Diaminopimeloyl-D-Alanyl-D-Alanine:Undecaprenyl-Phosphate Phospho-N-Acetylmuramoyl-Pentapeptide-Transferase (EC 2.7.8.13), encoded by rix:RO1_11510.
- MurAc(oyl-L-Ala-D-gamma-Glu-L-Lys-D-Ala-D-Ala)-diphospho- undecaprenol + UDP-N-acetylglucosamine <=> Undecaprenyl-diphospho-N-acetylmuramoyl-(N-acetylglucosamine)-L-alanyl-gamma-D-glutamyl-L-lysyl-D-alanyl-D-alanine + UDP in the cytosol. Udp-N-Acetyl-D-Glucosamine:N-Acetyl-Alpha-D-Muramyl(Oyl-L-Ala-Gamma-D-Glu-L-Lys-D-Ala-D-Ala)-Diphosphoundecaprenol 4-Beta-N-Acetylglucosaminlytransferase (EC 2.4.1.227), encoded by hsd:SD1D_0057.

Genes: hsd:SD1D_0057, metu:GNH96_08160, cpy:Cphy_1337, anr:Ana3638_00485, rim:ROI_24120, sfu:Sfum_0290, crs:FQB35_11095, rix:RO1_11510, ibu:IB211_00151, net:Neut_0908, bhu:bhn_I2615, halk:CUU95_12670, bhan:CGC63_05675